# Nicotinate and nicotinamide metabolism - Thermoanaerobacterium sp. RBIITD
KEGG pathway thed00760
Organism: Thermoanaerobacterium sp. RBIITD (Prokaryotes > Bacteria > Clostridia > Thermoanaerobacterium)
Projected from a reference pathway through KEGG orthologs, so not all of it need apply to this organism.
Only part of this genome's gene assignments is listed here.
Class: Metabolism > Metabolism of cofactors and vitamins

[Reactions]
Nicotinate D-ribonucleotide => Nicotinate D-ribonucleoside. Nicotinate D-ribonucleotide + H2O <=> Nicotinate D-ribonucleoside + Orthophosphate (R03346, EC 3.1.3.5). Catalysed by 2',3'-cyclic-nucleotide 2'-phosphodiesterase / 3'-nucleotidase / 5'-nucleotidase: SAMN05660242_0827.
Nicotinamide D-ribonucleotide => Nicotinamide-beta-riboside. Nicotinamide D-ribonucleotide + H2O <=> Nicotinamide-beta-riboside + Orthophosphate (R02323, EC 3.1.3.5). Catalysed by 2',3'-cyclic-nucleotide 2'-phosphodiesterase / 3'-nucleotidase / 5'-nucleotidase: SAMN05660242_0827.
